One subsystem of EMBL GEMs Intrasporangium calvum DSM 43043, a genome-scale metabolic model of Intrasporangium calvum DSM 43043: 5 reactions and 8 genes.
The model file names no subsystems; reactions are grouped by the subsystem or pathway that their identifiers have in BiGG, VMH, KEGG or MetaCyc, so a group may be only a fragment of its pathway.

1. Fumarate reductase / succinate dehydrogenase (irreversible) (periplasmic, membrane potential dissipating)
   Menaquinone 8 [cytosol] + Succinate [cytosol] + 2 H+ [periplasm] -> Fumarate [cytosol] + 2 H+ [cytosol] + Menaquinol 8 [cytosol]
   Genes: WP_013492036.1 and WP_013492037.1 and WP_041307319.1

2. Isobutyryl-CoA mutase, EC 5.4.99.13
   Butanoyl-CoA <-> Isobutyryl-CoA  (cytosol)
   Genes: WP_013491899.1 and WP_013492043.1

3. Inositol 2-dehydrogenase, EC 1.1.1.18
   Myo-Inositol + NAD+ -> H+ + NADH + 2-Inosose  (cytosol)
   Genes: WP_013491061.1

4. Pyruvate synthase
   CoA + Pyruvate + Ferredoxin (oxidized form 4:2) -> Acetyl-CoA + CO2 + H+ + Ferredoxin (reduced form 4:2)  (cytosol)
   Genes: WP_013493868.1

5. Pyruvate,phosphate dikinase., EC 2.7.9.1
   ATP + Phosphate + Pyruvate -> AMP + H+ + Phosphoenolpyruvate + Diphosphate  (cytosol)
   Genes: WP_013494125.1

Subsystem: Central Metabolism